Organism: Blautia segnis. Proteins placed by automatic annotation (unreviewed entries).

Member: phosphopentomutase (EC 5.4.2.7). Genes: deoB (H8S54_13640, A0A8I0ABC9)
  alpha-D-ribose 1-phosphate = D-ribose 5-phosphate [RHEA:18793]
  2-deoxy-alpha-D-ribose 1-phosphate = 2-deoxy-D-ribose 5-phosphate [RHEA:27658]

Pathway: 5-phospho-alpha-D-ribose 1-diphosphate biosynthesis (metabolic intermediate biosynthesis) in Blautia segnis.
